Cell cycle organisation > mitosis and meiosis > meiotic recombination > meiotic crossover > class I interference-sensitive crossover pathway > pachytene checkpoint protein (PCH2/CRC1)
Chlamydomonas reinhardtii, MapMan bin assignment (PLAZA 5.0)

Identifier: 13.3.5.5.1.7
Parent bin: Cell cycle organisation > mitosis and meiosis > meiotic recombination > meiotic crossover > class I interference-sensitive crossover pathway

Genes assigned to this bin (1):
- CHLRE_02g117150v5 (uncharacterized protein)
